Organism: Photorhabdus namnaonensis. Proteins placed by automatic annotation (unreviewed entries).

Sub-pathway: L-valine from pyruvate
Step 1 of 4: acetolactate synthase (EC 2.2.1.6). Genes: ilvH (Phpb_00673, A0A1B8YLX2), ilvI (Phpb_00674, A0A1B8YM35), ilvG (Phpb_00410, A0A1B8YMS6)
  2 pyruvate + H(+) = (2S)-2-acetolactate + CO2 [RHEA:25249]
Step 2 of 4: ketol-acid reductoisomerase (NADP(+)) (EC 1.1.1.86); ketol-acid reductoisomerase [NAD(P)(+)] (EC 1.1.1.383). Genes: ilvC (Phpb_00427, A0A1B8YMU2)
  (2R)-2,3-dihydroxy-3-methylbutanoate + NADP(+) = (2S)-2-acetolactate + NADPH + H(+) [RHEA:22068]
  (2R,3R)-2,3-dihydroxy-3-methylpentanoate + NADP(+) = (S)-2-ethyl-2-hydroxy-3-oxobutanoate + NADPH + H(+) [RHEA:13493]
Step 3 of 4: dihydroxy-acid dehydratase (EC 4.2.1.9). Genes: ilvD (Phpb_00413, A0A1B8YMS2)
  (2R,3R)-2,3-dihydroxy-3-methylpentanoate = (S)-3-methyl-2-oxopentanoate + H2O [RHEA:27694]
  (2R)-2,3-dihydroxy-3-methylbutanoate = 3-methyl-2-oxobutanoate + H2O [RHEA:24809]
Step 4 of 4: branched-chain-amino-acid transaminase (EC 2.6.1.42). Genes: ilvE_2 (Phpb_01551, A0A1B8YK05), ilvE_1 (Phpb_00412, A0A1B8YN41)
  L-leucine + 2-oxoglutarate = 4-methyl-2-oxopentanoate + L-glutamate [RHEA:18321]
  L-isoleucine + 2-oxoglutarate = (S)-3-methyl-2-oxopentanoate + L-glutamate [RHEA:24801]
  L-valine + 2-oxoglutarate = 3-methyl-2-oxobutanoate + L-glutamate [RHEA:24813]

Pathway: L-valine biosynthesis (amino-acid biosynthesis) in Photorhabdus namnaonensis.
